5-aminoimidazole ribonucleotide biosynthesis I

Organism: Triticum urartu
Source: WheataCyc enzyme list, placed on PMN pathways by enzyme name (computationally predicted pathway/genome database)

Reactions in order:
1. 5-phospho-α-D-ribose 1-diphosphate + L-glutamine + H2O => 5-phospho-β-D-ribosylamine + diphosphate + L-glutamate (EC 2.4.2.14; PRPPAMIDOTRANS-RXN)
   enzyme: amidophosphoribosyltransferase, encoded by TuG1812G0300004178.01
2. 5-phospho-β-D-ribosylamine + ATP + glycine => H+ + ADP + phosphate + N1-(5-phospho-β-D-ribosyl)glycinamide (EC 6.3.4.13; GLYRIBONUCSYN-RXN)
   no enzyme is linked to this step in the database
3. an N10-formyltetrahydrofolate + N1-(5-phospho-β-D-ribosyl)glycinamide => a tetrahydrofolate + N2-formyl-N1-(5-phospho-β-D-ribosyl)glycinamide + H+ (EC 2.1.2.2; GART-RXN)
   enzyme: phosphoribosylglycinamide formyltransferase, encoded by TuG1812G0700002543.01, TuG1812G0100004573.01
4. ATP + N2-formyl-N1-(5-phospho-β-D-ribosyl)glycinamide + L-glutamine + H2O => H+ + L-glutamate + ADP + phosphate + 2-(formamido)-N1-(5-phospho-β-D-ribosyl)acetamidine (EC 6.3.5.3; FGAMSYN-RXN)
   enzyme: phosphoribosylformylglycinamide synthetase, encoded by TuG1812G0100004010.01, TuG1812U0000268200.01, TuG1812G0200003113.01, TuG1812G0100001889.01
5. ATP + 2-(formamido)-N1-(5-phospho-β-D-ribosyl)acetamidine => H+ + ADP + phosphate + 5-amino-1-(5-phospho-β-D-ribosyl)imidazole (EC 6.3.3.1; AIRS-RXN)
   enzyme: phosphoribosylformylglycinamide cyclo-ligase, encoded by TuG1812G0400003533.01, TuG1812G0200001330.01, TuG1812G0500000675.01

Genes (10): TuG1812G0300004178.01, TuG1812G0700002543.01, TuG1812G0100004573.01, TuG1812G0100004010.01, TuG1812U0000268200.01, TuG1812G0200003113.01, TuG1812G0100001889.01, TuG1812G0400003533.01, TuG1812G0200001330.01, TuG1812G0500000675.01

Identifier: PWY-6121
Pathway class: 5-Aminoimidazole Ribonucleotide Biosynthesis
Part of: superpathway of purine nucleotides de novo biosynthesis I
Linked pathways: glycine -> glycine biosynthesis I; 5-amino-1-(5-phospho-β-D-ribosyl)imidazole -> inosine-5'-phosphate biosynthesis I
Evidence in the reference record: experimental

Summary (from the reference record of this pathway):
5-amino-1-(5-phospho-β-D-ribosyl)imidazole (AIR) is a key intermediate in the biosynthesis of purine nocleotides and thiamine. It is synthesized from 5-phospho-α-D-ribose 1-diphosphate (PRPP) in 5 steps, catalyzed by the enzymes amidophosphoribosyl transferase, phosphoribosylamine-glycine ligase, phosphoribosylglycinamide formyltransferase, phosphoribosylformylglycinamide synthetase and phosphoribosylformylglycinamide cyclo-ligase. The pathway is highly conserved among organisms, but its regulation and the organization of the genes encoding the enzymes vary. Regulation of the pathway has been well studied in microbes such as Escherichia coli, Bacillus subtilis and Saccharomyces cerevisiae, but little is known about its regulation in higher eukaryotes [PMID 8938402]. Some organisms, such as the mycoplasmas, do not biosynthesize purine and pyrimidine bases de novo and must rely on salvage pathways [PMID 11737647].
